One CAZy family.
Mechanism: b-elimination
3D Structure Status: ( α / α ) 6 toroid + anti-parallel β-sheet

Activities (name, then the residues and bonds around the reacting bond, then the reactant):
EC 4.2.2.5: chondroitin AC lyase bDGlcpA 1,3 bDGalpNAc_4/6S 1,4 bDGlcpA 1,3 bDGalpNAc_4/6S
Characterized enzymes:
chondroitin sulfate lyase AC (CslA), EC 4.2.2.5 - Bacteroides stercoris HJ-15; GenBank ABW87764.1; UniProt A9Y5J0
chondroitin AC lyase (CslA;ChonAC), EC 4.2.2.5 - Flavobacterium columnare G4; GenBank AAX07421.1; UniProt Q5EC33
chondroitin lyase A (CslA; C6N29_05590), EC 4.2.2.5 - Flavobacterium columnare MS-FC-4; GenBank PTD13951.1
chondroitin AC lyase (CslA;ChnAC;Phep_0786), EC 4.2.2.5 - Pedobacter heparinus DSM 2366; GenBank ACU03008.1; UniProt Q59288; PDB 1CB8, 1HM2, 1HM3, 1HMU, 1HMW

This is Polysaccharide Lyase family PL8_3.